Pectin biosynthesis in Malus baccata

Class: Glycan metabolism. Proteins placed by automatic annotation (unreviewed entries).

Other members. Genes: C1H46_040069 (A0A540KK62), C1H46_039598 (A0A540KKW7), C1H46_038759 (A0A540KNE1), C1H46_038257 (A0A540KPU3), C1H46_037471 (A0A540KS22), C1H46_032885 (A0A540L4Z3), C1H46_032725 (A0A540L5F5), C1H46_032448 (A0A540L696), C1H46_029510 (A0A540LEJ5), C1H46_029081 (A0A540LFY9), C1H46_028775 (A0A540LGK2), C1H46_027085 (A0A540LLZ0), C1H46_026764 (A0A540LMF9), C1H46_025543 (A0A540LRH7), C1H46_024100 (A0A540LV04), C1H46_022080 (A0A540M1F5), C1H46_020525 (A0A540M508), C1H46_019311 (A0A540M8G2), C1H46_019093 (A0A540M995), C1H46_018614 (A0A540MAJ6), C1H46_014172 (A0A540MN76), C1H46_010871 (A0A540MXN6), C1H46_002063 (A0A540NPG6), C1H46_000721 (A0A540NRQ5), C1H46_000550 (A0A540NSD7)
